Organism: Marchantia polymorpha
Source: MapMan bin assignment (MapMan store resource 538)

Genes assigned to this bin (3):
- mapoly0016s0076
- mapoly0103s0049
- mapoly0016s0077

MapMan bin: Protein homeostasis > proteolysis > protease inhibitor activities > Serpin protease inhibitor
Identifier: 19.4.6.1
Parent bin: Protein homeostasis > proteolysis > protease inhibitor activities
